# Autoimmune thyroid disease - Orcinus orca (killer whale)
KEGG pathway oor05320
Organism: Orcinus orca (killer whale) (Eukaryotes > Animals > Mammals > Artiodactyla)
Derived from the reference map by orthology, which does not show that the pathway is active here.
Class: Human Diseases > Immune disease

Interactions and regulation (reference wiring, genes placed by orthology):
  Key: -> activation, -| inhibition, => induced expression, =| repressed expression, --- binding, -+- dissociation, ..> indirect effect, -/- lost interaction, ... state change.
  CD80/CD86 -> CD28
  FASLG -> FAS
  CD40LG -> CD40
  CD86 -> CD28

Genes:
  TPO (101277595): thyroid peroxidase isoform X1 [K00431; EC 1.11.1.8]
  101287187: granzyme B isoform X1 [K01353; EC 3.4.21.79]
  CD40 (101278975): tumor necrosis factor receptor superfamily member 5 isoform X2 [K03160]
  CD40LG (101274859): CD40 ligand [K03161]
  TSHR (101276553): thyrotropin receptor [K04249]
  FASLG (101272436): tumor necrosis factor ligand superfamily member 6 [K04389]
  FAS (101284022): tumor necrosis factor receptor superfamily member 6 isoform X5 [K04390]
  TSHB (101277384): thyrotropin subunit beta [K05251]
  CD80 (101280678): T-lymphocyte activation antigen CD80 isoform X1 [K05412]
  CD86 (101289099): T-lymphocyte activation antigen CD86 isoform X5 [K05413]
  101274041: interferon alpha-1-like [K05414]
  101275016: interferon alpha-1-like [K05414]
  101275275: interferon alpha-1-like [K05414]
  101287367: interferon alpha-3-like [K05414]
  125964698: interferon alpha-1-like [K05414]
  125964699: interferon alpha-1-like [K05414]
  125964701: interferon alpha-3-like [K05414]
  125964702: interferon alpha-3-like [K05414]
  125964703: interferon alpha-3-like [K05414]
  IL5 (101289183): interleukin-5 [K05428]
  IL2 (101274648): interleukin-2 [K05429]
  IL4 (101290331): interleukin-4 [K05430]
  IL10 (101271889): interleukin-10 [K05443]
  CD28 (101273814): T-cell-specific surface glycoprotein CD28 [K06470]
  CTLA4 (101273418): cytotoxic T-lymphocyte protein 4 isoform X1 [K06538]
  101271749: MHC class I antigen [K06751]
  101276578: MHC class I antigen [K06751]
  105748394: MHC class I antigen [K06751]
  125965560: MHC class I antigen [K06751]
  101275987: MHC class II antigen [K06752]
  101276823: MHC class II antigen [K06752]
  101277081: MHC class II antigen [K06752]
  101287624: MHC class II antigen [K06752]
  101287882: MHC class II antigen [K06752]
  101288385: MHC class II antigen [K06752]
  101289225: MHC class II antigen [K06752]
  PRF1 (101289025): perforin-1 [K07818]
  CGA (101271158): glycoprotein hormones alpha chain [K08522]
  TG (101271231): thyroglobulin [K10809]
